Organism: Mycobacterium numidiamassiliense. Proteins placed by automatic annotation (unreviewed entries).

Sub-pathway: D-ribose 5-phosphate from beta-D-ribopyranose
Step 2 of 2: ribokinase (EC 2.7.1.15). Genes: rbsK (MNAB215_3991, A0A2U3PDC9)
  D-ribose + ATP = D-ribose 5-phosphate + ADP + H(+) [RHEA:13697]

Pathway: D-ribose degradation (carbohydrate metabolism) in Mycobacterium numidiamassiliense.
